Nicotinate and nicotinamide metabolism - Paucilactobacillus nenjiangensis
KEGG pathway lnn00760
Organism: Paucilactobacillus nenjiangensis (Prokaryotes > Bacteria > Bacilli > Paucilactobacillus)
The steps and any description are KEGG's general ones. This genome's genes are matched to them by orthology.
Class: Metabolism > Metabolism of cofactors and vitamins

[NAD biosynthesis, aspartate => quinolinate => NAD (module M00115, partly present)]
(1) L-Aspartate => Iminoaspartate. Reaction R00481 or R07410 or R07407. No gene is listed for this step.
(2) Iminoaspartate => Quinolinate. Reaction R04292. No gene is listed for this step.
(3) Quinolinate => Nicotinate D-ribonucleotide. Nicotinate D-ribonucleotide + Diphosphate + CO2 <=> Quinolinate + 5-Phospho-alpha-D-ribose 1-diphosphate (R03348, EC 2.4.2.19). Catalysed by nicotinate-nucleotide pyrophosphorylase (carboxylating): nadC (F0161_02500).
(4) Nicotinate D-ribonucleotide <=> Deamino-NAD+. ATP + Nicotinate D-ribonucleotide <=> Diphosphate + Deamino-NAD+ (R03005, EC 2.7.7.18). Catalysed by nicotinate-nucleotide adenylyltransferase: F0161_05105.
(5) Deamino-NAD+ => NAD+. ATP + Deamino-NAD+ + Ammonia <=> AMP + Diphosphate + NAD+ (R00189, EC 6.3.1.5). Catalysed by NAD+ synthase: nadE (F0161_09450).

[Further reactions]
Succinate semialdehyde => Succinate. Succinate semialdehyde + NAD+ + H2O <=> Succinate + NADH + H+ (R00713, EC 1.2.1.16). Catalysed by succinate-semialdehyde dehydrogenase / glutarate-semialdehyde dehydrogenase: F0161_01955.
Succinate semialdehyde => Succinate. Succinate semialdehyde + NADP+ + H2O <=> Succinate + NADPH + H+ (R00714, EC 1.2.1.16, 1.2.1.79). Catalysed by succinate-semialdehyde dehydrogenase / glutarate-semialdehyde dehydrogenase: F0161_01955.
Nicotinate D-ribonucleotide <=> Nicotinate. Nicotinate D-ribonucleotide + Diphosphate + ADP + Orthophosphate <=> Nicotinate + 5-Phospho-alpha-D-ribose 1-diphosphate + ATP + H2O + H+ (R01724, EC 6.3.4.21). Catalysed by nicotinate phosphoribosyltransferase: F0161_09455.
Nicotinate D-ribonucleoside <=> Nicotinate. Nicotinate D-ribonucleoside + Orthophosphate <=> Nicotinate + alpha-D-Ribose 1-phosphate + H+ (R02295, EC 2.4.2.1). Catalysed by purine-nucleoside phosphorylase: deoD (F0161_10010).
Nicotinamide D-ribonucleotide <=> NAD+. ATP + Nicotinamide D-ribonucleotide <=> Diphosphate + NAD+ (R00137, EC 2.7.7.18). Catalysed by nicotinate-nucleotide adenylyltransferase: F0161_05105.
NAD+ => NADP+. ATP + NAD+ <=> ADP + NADP+ (R00104, EC 2.7.1.23). Catalysed by NAD+ kinase: F0161_07820.
NAD+ => Nicotinamide. NAD+ + Histone N6-acetyl-L-lysine + H2O <=> Nicotinamide + Histone-L-lysine + O-Acetyl-ADP-ribose + H+ (R10633, EC 2.3.1.286). Catalysed by NAD-dependent protein deacetylase/lipoamidase: F0161_09890.
NAD+ => Nicotinamide. NAD+ + Protein N6-acetyl-L-lysine + H2O <=> Nicotinamide + Protein lysine + O-Acetyl-ADP-ribose + H+ (R10634, EC 2.3.1.286). Catalysed by NAD-dependent protein deacetylase/lipoamidase: F0161_09890.
NAD+ <=> NADP+. NADPH + NAD+ + H+ <=> NADP+ + NADH + H+ (R13176, EC 7.1.1.1). Catalysed by proton-translocating NAD(P)+ transhydrogenase subunit alpha: F0161_00940; proton-translocating NAD(P)+ transhydrogenase subunit beta: F0161_00945.
Nicotinamide-beta-riboside <=> Nicotinamide. Nicotinamide-beta-riboside + Orthophosphate <=> Nicotinamide + alpha-D-Ribose 1-phosphate (R02294, EC 2.4.2.1). Catalysed by purine-nucleoside phosphorylase: deoD.
